S-adenosyl-L-methionine biosynthesis in Candidatus Kinetoplastidibacterium desouzai TCC079E

Class: Amino-acid biosynthesis. Proteins placed by automatic annotation (unreviewed entries).

Sub-pathway: S-adenosyl-L-methionine from L-methionine
Step 1 of 1: methionine adenosyltransferase (EC 2.5.1.6). Genes: metK (CDSE_0118, M1L3A5)
  L-methionine + ATP + H2O = S-adenosyl-L-methionine + phosphate + diphosphate [RHEA:21080]
